Spermidine biosynthesis in Salimicrobium jeotgali

Class: Amine and polyamine biosynthesis. Proteins placed by automatic annotation (unreviewed entries).

Sub-pathway: spermidine from putrescine
Step 1 of 1: spermidine synthase (EC 2.5.1.16). Genes: speE (MJ3_10900, K2G6X9)
  S-adenosyl 3-(methylsulfanyl)propylamine + putrescine = S-methyl-5'-thioadenosine + spermidine + H(+) [RHEA:12721]
